Organism: Penicillium coprophilum. Proteins placed by automatic annotation (unreviewed entries).

Sub-pathway: thiamine diphosphate from thiamine
Step 1 of 1: thiamine diphosphokinase (EC 2.7.6.2). Genes: PENCOP_c006G07762 (A0A1V6UP98)
  thiamine + ATP = thiamine diphosphate + AMP + H(+) [RHEA:11576]

Not placed at a step:
Member. Genes: PENCOP_c013G02064 (A0A1V6UBV5)
  N(6)-(pyridoxal phosphate)-L-lysyl-[4-amino-5-hydroxymethyl-2-methylpyrimidine phosphate synthase] + L-histidyl-[4-amino-5-hydroxymethyl-2-methylpyrimidine phosphate synthase] + 2 Fe(3+) + 4 H2O = L-lysyl-[4-amino-5-hydroxymethyl-2-methylpyrimidine phosphate synthase] + (2S)-2-amino-5-hydroxy-4-oxopentanoyl-[4-amino-5-hydroxymethyl-2-methylpyrimidine phosphate synthase] + 4-amino-2-methyl-5-(phosphooxymethyl)pyrimidine + 3-oxopropanoate + 2 Fe(2+) + 2 H(+) [RHEA:65756]

Pathway: thiamine diphosphate biosynthesis (cofactor biosynthesis) in Penicillium coprophilum.
